Organism: Buttiauxella agrestis ATCC 33320. Proteins placed by automatic annotation (unreviewed entries).

Sub-pathway: (S)-dihydroorotate from bicarbonate
Step 1 of 3: carbamoyl-phosphate synthase (glutamine-hydrolyzing) (EC 6.3.5.5); glutaminase (EC 3.5.1.2). Genes: carA (GBAG_3474, A0A085G2Z7)
  hydrogencarbonate + L-glutamine + 2 ATP + H2O = carbamoyl phosphate + L-glutamate + 2 ADP + phosphate + 2 H(+) [RHEA:18633]
  L-glutamine + H2O = L-glutamate + NH4(+) [RHEA:15889]
Step 1 of 3: carbamoyl-phosphate synthase (glutamine-hydrolyzing) (EC 6.3.5.5); carbamoyl-phosphate synthase (ammonia) (EC 6.3.4.16). Genes: carB (GBAG_3473, A0A085G2Z6)
  hydrogencarbonate + L-glutamine + 2 ATP + H2O = carbamoyl phosphate + L-glutamate + 2 ADP + phosphate + 2 H(+) [RHEA:18633]
  hydrogencarbonate + NH4(+) + 2 ATP = carbamoyl phosphate + 2 ADP + phosphate + 2 H(+) [RHEA:18029]
Step 2 of 3: aspartate carbamoyltransferase (EC 2.1.3.2). Genes: pyrB (GBAG_3617, A0A085G1Q1)
  carbamoyl phosphate + L-aspartate = N-carbamoyl-L-aspartate + phosphate + H(+) [RHEA:20013]
Step 3 of 3: dihydroorotase (EC 3.5.2.3). Genes: pyrC (GBAG_1431, A0A085GH60)
  (S)-dihydroorotate + H2O = N-carbamoyl-L-aspartate + H(+) [RHEA:24296]

Sub-pathway: orotate from (S)-dihydroorotate (quinone route)
Step 1 of 1: dihydroorotate dehydrogenase (quinone) (EC 1.3.5.2). Genes: pyrD (GBAG_1323, A0A085GGV5)
  (S)-dihydroorotate + a quinone = orotate + a quinol [RHEA:30187]

Sub-pathway: UMP from orotate
Step 1 of 2: orotate phosphoribosyltransferase (EC 2.4.2.10). Genes: pyrE (GBAG_4230, A0A085FZ77)
  orotidine 5'-phosphate + diphosphate = orotate + 5-phospho-alpha-D-ribose 1-diphosphate [RHEA:10380]
Step 2 of 2: orotidine-5'-phosphate decarboxylase (EC 4.1.1.23). Genes: pyrF (GBAG_2047, A0A085GDR6)
  orotidine 5'-phosphate + H(+) = UMP + CO2 [RHEA:11596]

Pathway: UMP biosynthesis via de novo pathway (pyrimidine metabolism) in Buttiauxella agrestis ATCC 33320.
